Predicted complex LRRC59-RNF185
Organism: Homo sapiens
Complex Portal accession: CPX-16691

Components:
1. LRRC59 (Leucine-rich repeat-containing protein 59, UniProt Q96AG4)
2. RNF185 (E3 ubiquitin-protein ligase RNF185, UniProt Q96GF1)

hu.MAP: huMAP3_01784.1
Evidence: machine learning method evidence used in automatic assertion (ECO:0008004)